# Aminobenzoate degradation - Auritidibacter sp. NML130574
KEGG pathway aul00627
Organism: Auritidibacter sp. NML130574 (Prokaryotes > Bacteria > Actinomycetota > Auritidibacter)
Genes are placed on KEGG's reference pathway by orthology. The organism may not use every step.
Only part of this genome's gene assignments is listed here.
Class: Metabolism > Xenobiotics biodegradation and metabolism

Reactions:
* Benzoyl phosphate => Benzoate. Benzoyl phosphate + H2O <=> Benzoate + Orthophosphate (R01421, EC 3.6.1.7). Catalysed by acylphosphatase: DCC27_009915, DCC27_009970.
* Phenol => Catechol. Phenol + Oxygen + NADPH + H+ <=> Catechol + NADP+ + H2O (R00815, EC 1.14.13.7). Catalysed by phenol 2-monooxygenase (NADPH): DCC27_010275.
* Crotonoyl-CoA => (S)-3-Hydroxybutanoyl-CoA. (S)-3-Hydroxybutanoyl-CoA <=> Crotonoyl-CoA + H2O (R03026, EC 4.2.1.17). Catalysed by enoyl-CoA hydratase: DCC27_005750.
* Benzamide => Benzoate. Benzamide + H2O <=> Benzoate + Ammonia (R05590, EC 3.5.1.4). Catalysed by amidase: DCC27_008815.
